Organism: Erysiphe necator. Proteins placed by automatic annotation (unreviewed entries).

Sub-pathway: L-leucine from 3-methyl-2-oxobutanoate
Step 2 of 4: 3-isopropylmalate dehydratase (EC 4.2.1.33). Genes: EV44_g1043 (A0A0B1P6I8)
  (2R,3S)-3-isopropylmalate = (2S)-2-isopropylmalate [RHEA:32287]
Step 3 of 4: 3-isopropylmalate dehydrogenase (EC 1.1.1.85). Genes: EV44_g4543 (A0A0B1PA40)
  (2R,3S)-3-isopropylmalate + NAD(+) = 4-methyl-2-oxopentanoate + CO2 + NADH [RHEA:32271]

Pathway: L-leucine biosynthesis (amino-acid biosynthesis) in Erysiphe necator.
